Glycine, serine, alanine, and threonine metabolism in Alcanivorax dieselolei B5
Subsystem of EMBL GEMs Alcanivorax dieselolei B5, a genome-scale metabolic model of Alcanivorax dieselolei B5. It holds 3 reactions and 2 genes.
The model file names no subsystems; reactions are grouped by the subsystem or pathway that their identifiers have in BiGG, VMH, KEGG or MetaCyc, so a group may be only a fragment of its pathway.

- L-Homoserine + Nicotinamide adenine dinucleotide <=> L-Aspartate 4-semialdehyde + H+ + Nicotinamide adenine dinucleotide - reduced in the cytosol. HSDx (EC 1.1.1.3), encoded by WP_014993783.1.
- L-Allo-threonine => Acetaldehyde + Glycine in the cytosol. L-allo-Threonine Aldolase (EC 4.1.2.5), encoded by WP_014993180.1.
- L-Threonine => Acetaldehyde + Glycine in the cytosol. Threonine aldolase (EC 4.1.2.5), encoded by WP_014993180.1.

Genes: WP_014993783.1, WP_014993180.1